Entner-Doudoroff pathway in Pedobacter heparinus DSM 2366

Genome GCF_000023825.1 (Bacteroidota); 1 of 1 orthologous groups present.

- Eda, 2-keto-3-deoxy-6-phosphogluconate aldolase (COG0800; EC 4.1.2.14): PHEP_RS11235 (WP_015808082.1, 217 aa)
